Organism: Propioniciclava sinopodophylli. Proteins placed by automatic annotation (unreviewed entries).

Sub-pathway: succinyl-CoA from propanoyl-CoA
Step 3 of 3: methylmalonyl-CoA mutase (EC 5.4.99.2). Genes: mutA (ET989_04990, A0A4Q9KHB9)
  (R)-methylmalonyl-CoA = succinyl-CoA [RHEA:22888]

Pathway: propanoyl-CoA degradation (metabolic intermediate metabolism) in Propioniciclava sinopodophylli.
